Subunit: SENP1
Organism: Homo sapiens

Predicted complexes listed under this subunit:
- STYK1, IRF7, SENP1 [hu.MAP3]
- CDC42EP1, RCN1, PTRH1, SENP1 [hu.MAP3]